Organism: Rhodanobacter denitrificans. Proteins placed by automatic annotation (unreviewed entries).

Member: anhydro-N-acetylmuramic acid kinase (EC 2.7.1.170). Genes: anmK (R2APBS1_3845, M4NLE9), anmK (DEO45_16250, A0A368KD36)
  1,6-anhydro-N-acetyl-beta-muramate + ATP + H2O = N-acetyl-D-muramate 6-phosphate + ADP + H(+) [RHEA:24952]
Member: UDP-N-acetylmuramate L-alanyl-gamma-D-glutamyl-meso-2,6-diaminoheptanedioate ligase (EC 6.3.2.45). Genes: mpl (R2APBS1_0378, M4NAN1), mpl (DEO45_11875, A0A368KDV0)
  UDP-N-acetyl-alpha-D-muramate + L-alanyl-gamma-D-glutamyl-meso-2,6-diaminopimelate + ATP = UDP-N-acetyl-alpha-D-muramoyl-L-alanyl-gamma-D-glutamyl-meso-2,6-diaminopimelate + ADP + phosphate + H(+) [RHEA:29563]
Other members. Genes: nagZ (R2APBS1_2226, M4NEQ7), nagZ (DEO45_03360, A0A368KG47)

Pathway: peptidoglycan recycling (cell wall biogenesis) in Rhodanobacter denitrificans.
